One subsystem of AGORA2 Peptoniphilus timonensis JC401, a genome-scale metabolic model of Peptoniphilus timonensis JC401, version 2.01: 14 reactions and 19 genes.
Reactions are grouped by the subsystem they have in other AGORA2 strains.

1. aspartate kinase, irreversible
   L-aspartate + ATP => 4-Phospho-L-aspartate + ADP  (cytoplasm)
   Genes: 1095770.3.1011.peg

2. aspartate-semialdehyde dehydrogenase, EC 1.2.1.11
   L-Aspartate 4-semialdehyde + Nicotinamide adenine dinucleotide phosphate + hydrogenphosphate <=> 4-Phospho-L-aspartate + proton + Nicotinamide adenine dinucleotide phosphate - reduced  (cytoplasm)
   Genes: 1095770.3.1012_2.peg

3. glycine cleavage complex, EC 2.1.2.10
   S-Aminomethyldihydrolipoylprotein + 5,6,7,8-Tetrahydrofolate => Dihydrolipolprotein + 5,10-Methylenetetrahydrofolate + Ammonium  (cytoplasm)
   Genes: (unknown gene and g.24182.CDS.1704) or g.24182.CDS.954

4. homoserine dehydrogenase (NADH), EC 1.1.1.3
   L-homoserine + Nicotinamide adenine dinucleotide <=> L-Aspartate 4-semialdehyde + proton + Nicotinamide adenine dinucleotide - reduced  (cytoplasm)
   Genes: 1095770.3.1013.peg or 1095770.3.304.peg

5. homoserine dehydrogenase (NADPH), EC 1.1.1.3
   L-homoserine + Nicotinamide adenine dinucleotide phosphate <=> L-Aspartate 4-semialdehyde + proton + Nicotinamide adenine dinucleotide phosphate - reduced  (cytoplasm)
   Genes: 1095770.3.1013.peg or 1095770.3.304.peg

6. homoserine kinase, EC 2.7.1.39
   ATP + L-homoserine => ADP + proton + O-phosphonato-L-homoserine(2-)  (cytoplasm)
   Genes: 1095770.3.1015_6.peg

7. Threonine Synthase, EC 4.2.3.1
   Water + O-phosphonato-L-homoserine(2-) => hydrogenphosphate + L-threonine  (cytoplasm)
   Genes: 1095770.3.1014.peg

8. Threonine Aldolase, EC 4.1.2.5
   L-threonine <=> Acetaldehyde + Glycine  (cytoplasm)
   Genes: 1095770.3.1618.peg

9. L-Threonine Deaminase, EC 4.3.1.19
   L-threonine => 2-Oxobutanoate + Ammonium  (cytoplasm)
   Genes: 1095770.3.122_1.peg or 1095770.3.1416_1.peg or 1095770.3.1874_1.peg or 1095770.3.720_1.peg or 1095770.3.722_1.peg

10. 3-Phospho-D-glycerateNAD+ 2-oxidoreductase, EC 1.1.1.95
   3-Phospho-D-glycerate + Nicotinamide adenine dinucleotide <=> 3-phosphonatooxypyruvate(3-) + proton + Nicotinamide adenine dinucleotide - reduced  (cytoplasm)
   Genes: 1095770.3.1246.peg or 1095770.3.1346.peg

11. Phosphoserine Transaminase, EC 2.6.1.52
   3-phosphonatooxypyruvate(3-) + L-glutamate => 2-Oxoglutarate + O-Phospho-L-serine  (cytoplasm)
   Genes: 1095770.3.971_5.peg

12. serine-pyruvate aminotransferase, EC 2.6.1.51
   Pyruvate + L-serine <=> L-alanine + 3-hydroxypyruvate  (cytoplasm)
   Genes: g.24182.CDS.102 and unknown gene

13. glycerate dehydrogenase, EC 1.1.1.29
   proton + 3-hydroxypyruvate + Nicotinamide adenine dinucleotide - reduced <=> D-glycerate + Nicotinamide adenine dinucleotide  (cytoplasm)
   Genes: g.24182.CDS.1439 or g.24182.CDS.1439 or g.24182.CDS.1439

14. Glycerate dehydrogenase (NADP), EC 1.1.1.79, 1.1.1.81
   proton + 3-hydroxypyruvate + Nicotinamide adenine dinucleotide phosphate - reduced <=> D-glycerate + Nicotinamide adenine dinucleotide phosphate  (cytoplasm)
   Genes: g.24182.CDS.1439 or g.24182.CDS.1439

Genes: 1095770.3.1012_2.peg, 1095770.3.1011.peg, g.24182.CDS.1704, g.24182.CDS.954, g.24182.CDS.1439, 1095770.3.1013.peg, 1095770.3.304.peg, 1095770.3.1015_6.peg, 1095770.3.1246.peg, 1095770.3.1346.peg, 1095770.3.971_5.peg, g.24182.CDS.102, 1095770.3.1618.peg, 1095770.3.122_1.peg, 1095770.3.1416_1.peg, 1095770.3.1874_1.peg, 1095770.3.720_1.peg, 1095770.3.722_1.peg, 1095770.3.1014.peg

Subsystem: Glycine, serine, alanine, and threonine metabolism